Isoleucine Biosynthesis (SMP0396335)

Organism: Escherichia coli (strain B / BL21-DE3)
Category: Metabolite Pathway / Metabolic
Propagated by homology from SMP0000838

Description:
Isoleucine biosynthesis begins with L-threonine from the threonine biosynthesis pathway. L-threonine interacts with threonine dehydratase biosynthetic releasing water, a hydrogen ion and (2Z)-2-aminobut-2-enoate. The latter is isomerized into a 2-iminobutanoate which interacts with water and a hydrogen ion spontaneously, resulting in the release of ammonium and 2-ketobutyric acid. 2-ketobutyric acid reacts with pyruvic acid and hydrogen ions through an acetohydroxybutanoate synthase / acetolactate synthase 2 resulting in carbon dioxide and (S)-2-Aceto-2-hydroxybutanoic acid. (S)-2-Aceto-2-hydroxybutanoic acid is reduced by an NADPH driven acetohydroxy acid isomeroreductase releasing NADP and acetohydroxy acid isomeroreductase. The latter compound is dehydrated by a dihydroxy acid dehydratase resulting in 3-methyl-2-oxovaleric acid. This compound reacts in a reversible reaction with L-glutamic acid through a Branched-chain-amino-acid aminotransferase resulting in oxoglutaric acid and L-isoleucine. L-isoleucine can also be transported into the cytoplasm through two different methods: a branched chain amino acid ABC transporter or a branched chain amino acid transporter BrnQy.

Reactions among these elements:
1.  (2Z)-2-aminobut-2-enoate => 2-iminobutanoate
2. 2-iminobutanoate + Water + Hydrogen Ion => Ammonium + 2-Ketobutyric acid
3. 3-Methyl-2-oxovaleric acid <=> 2-Keto-3-methyl-valerate

Compounds and other labels in the diagram:
 (2Z)-2-aminobut-2-enoate; (R) 2,3-Dihydroxy-3-methylvalerate; (S)-2-Aceto-2-hydroxybutanoic acid; 2-iminobutanoate; 2-Keto-3-methyl-valerate; 2-Ketobutyric acid; 3-Methyl-2-oxovaleric acid; Amino acid; Ammonium; L-Glutamic acid; L-Isoleucine; L-Threonine; NADP; NADPH; Oxoglutaric acid; Protein; Pyruvic acid